Organism: Oryza alta
Source: MapMan bin assignment (PLAZA 5.0)

Lipocalin (2):
GWHGAZTO031566, GWHGAZTO045588

Protein (2):
GWHGAZTO073872 GWHGAZTO023692

Protein (2):
GWHGAZTO024073, GWHGAZTO074246

MapMan bin: Photosynthesis > photophosphorylation > photosystem II > photosynthetic acclimation > non-photochemical quenching (NPQ) > qH-type antenna quenching
Identifier: 1.1.1.5.3.2
Parent bin: Photosynthesis > photophosphorylation > photosystem II > photosynthetic acclimation > non-photochemical quenching (NPQ)
Child terms with annotated genes: Photosynthesis > photophosphorylation > photosystem II > photosynthetic acclimation > non-photochemical quenching (NPQ) > qH-type antenna quenching > NPQ-regulatory lipocalin (LCNP) (2); Photosynthesis > photophosphorylation > photosystem II > photosynthetic acclimation > non-photochemical quenching (NPQ) > qH-type antenna quenching > NPQ-regulatory protein (SOQ1) (2); Photosynthesis > photophosphorylation > photosystem II > photosynthetic acclimation > non-photochemical quenching (NPQ) > qH-type antenna quenching > NPQ-regulatory protein (ROQH1) (2)
